Carbohydrate metabolism > starch metabolism > degradation > dephosphorylation
Ceratophyllum demersum, MapMan bin assignment (PLAZA 5.0)

Identifier: 3.2.3.2
Parent bin: Carbohydrate metabolism > starch metabolism > degradation
Child terms with annotated genes: Carbohydrate metabolism > starch metabolism > degradation > dephosphorylation > phosphoglucan phosphatase (SEX4) (2); Carbohydrate metabolism > starch metabolism > degradation > dephosphorylation > alpha-amylase-binding scaffold protein (LSF1) (1)

Carbohydrate metabolism > starch metabolism > degradation > dephosphorylation > phosphoglucan phosphatase (SEX4) (2):
- CDE08G1463
- CDE06G0455

Carbohydrate metabolism > starch metabolism > degradation > dephosphorylation > alpha-amylase-binding scaffold protein (LSF1) (1):
CDE11G0210
